Protoheme biosynthesis in Drosophila hydei

Class: Porphyrin-containing compound metabolism. Proteins placed by automatic annotation (unreviewed entries).

Sub-pathway: protoheme from protoporphyrin-IX
Step 1 of 1: protoporphyrin ferrochelatase (EC 4.98.1.1). Genes: LOC111601514 (A0A6J1M217)
  heme b + 2 H(+) = protoporphyrin IX + Fe(2+) [RHEA:22584]
